DNA replication in Flavivirga rizhaonensis

Class: Genetic information processing. Proteins placed by automatic annotation (unreviewed entries).

Member: ribonucleoside-diphosphate reductase (EC 1.17.4.1). Genes: EM932_13055 (A0A4S1DUX2)
  a 2'-deoxyribonucleoside 5'-diphosphate + [thioredoxin]-disulfide + H2O = a ribonucleoside 5'-diphosphate + [thioredoxin]-dithiol [RHEA:23252]
Other members. Genes: EM932_13050 (A0A4S1DUZ1)
